# Viral life cycle - HIV-1 - Pseudoalteromonas shioyasakiensis
KEGG pathway psho03250
Organism: Pseudoalteromonas shioyasakiensis (Prokaryotes > Bacteria > other Gammaproteobacteria > Pseudoalteromonas)
Projected from a reference pathway through KEGG orthologs, so not all of it need apply to this organism.
Class: Genetic Information Processing > Information processing in viruses

Genes
KQ246_01235: peptidylprolyl isomerase [K03767; EC 5.2.1.8]
KQ246_18760: peptidylprolyl isomerase [K03767; EC 5.2.1.8]
